Organism: Streptomyces nigrescens. Proteins placed by automatic annotation (unreviewed entries).

Sub-pathway: FAD from FMN
Step 1 of 1: FAD synthase (EC 2.7.7.2); riboflavin kinase (EC 2.7.1.26). Genes: Sliba_21840 (A0A640TGU4)
  FMN + ATP + H(+) = FAD + diphosphate [RHEA:17237]
  riboflavin + ATP = FMN + ADP + H(+) [RHEA:14357]

Pathway: FAD biosynthesis (cofactor biosynthesis) in Streptomyces nigrescens.
